# Cysteine and methionine metabolism - Haematobacter massiliensis
KEGG pathway hml00270
Organism: Haematobacter massiliensis (Prokaryotes > Bacteria > Alphaproteobacteria > Haematobacter)
Genes are placed on KEGG's reference pathway by orthology. The organism may not use every step.
Class: Metabolism > Amino acid metabolism

Cysteine and methionine are sulfur-containing amino acids. Cysteine is synthesized from serine through different pathways in different organism groups. In bacteria and plants, cysteine is converted from serine (via acetylserine) by transfer of hydrogen sulfide. In animals, methionine-derived homocysteine is used as sulfur source and its condensation product with serine (cystathionine) is converted to cysteine. Cysteine is metabolized to pyruvate in multiple routes. Methionine is an essential amino acid, which animals cannot synthesize. In bacteria and plants, methionine is synthesized from aspartate. S-Adenosylmethionine (SAM), synthesized from methionine and ATP, is a methyl group donor in many important transfer reactions including DNA methylation for regulation of gene expression. SAM may also be used to regenerate methionine in the methionine salvage pathway.

[Cysteine biosynthesis, serine => cysteine (module M00021, complete in this genome)]
Step 1: L-Serine <=> O-Acetyl-L-serine. L-Serine + Acetyl-CoA <=> O-Acetyl-L-serine + CoA (R00586, EC 2.3.1.30). Catalysed by serine O-acetyltransferase: cysE (HmaOT1_07265).
Step 2: O-Acetyl-L-serine + Hydrogen sulfide => L-Cysteine. O-Acetyl-L-serine + Hydrogen sulfide <=> L-Cysteine + Acetate (R00897, EC 2.5.1.47). Catalysed by cysteine synthase: HmaOT1_15090, HmaOT1_08530.

[Methionine biosynthesis, aspartate => homoserine => methionine (module M00017, partly present)]
Step 1: L-Aspartate => 4-Phospho-L-aspartate. ATP + L-Aspartate <=> ADP + 4-Phospho-L-aspartate (R00480, EC 2.7.2.4). Catalysed by aspartate kinase: HmaOT1_05245.
Step 2: 4-Phospho-L-aspartate => L-Aspartate 4-semialdehyde. L-Aspartate 4-semialdehyde + Orthophosphate + NADP+ <=> 4-Phospho-L-aspartate + NADPH + H+ (R02291, EC 1.2.1.11). Catalysed by aspartate-semialdehyde dehydrogenase: HmaOT1_12615.
Step 3: L-Aspartate 4-semialdehyde <=> L-Homoserine. L-Homoserine + NAD+ <=> L-Aspartate 4-semialdehyde + NADH + H+ (R01773, EC 1.1.1.3). Catalysed by homoserine dehydrogenase: HmaOT1_08825. Alternatively: L-Homoserine + NADP+ <=> L-Aspartate 4-semialdehyde + NADPH + H+ (R01775, EC 1.1.1.3). Catalysed by homoserine dehydrogenase: HmaOT1_08825.
Step 4: L-Homoserine <=> O-Succinyl-L-homoserine. Succinyl-CoA + L-Homoserine <=> CoA + O-Succinyl-L-homoserine (R01777, EC 2.3.1.46). Catalysed by homoserine O-succinyltransferase/O-acetyltransferase: HmaOT1_07475.
Step 5: O-Succinyl-L-homoserine => L-Cystathionine. Reaction R03260. No gene is listed for this step.
Step 6: From the product of step 3: L-Homoserine => O-Phospho-L-homoserine. Reaction R01771. No gene is listed for this step.
Step 7: O-Phospho-L-homoserine => L-Cystathionine. Reaction R13363. No gene is listed for this step.
Step 8: L-Cystathionine => L-Homocysteine. L-Cystathionine + H2O <=> L-Homocysteine + Ammonia + Pyruvate (R01286, EC 4.4.1.13). Catalysed by cysteine-S-conjugate beta-lyase: HmaOT1_01750.
Step 9: L-Homocysteine => L-Methionine. 5-Methyltetrahydrofolate + L-Homocysteine <=> Tetrahydrofolate + L-Methionine (R00946, EC 2.1.1.13). Catalysed by 5-methyltetrahydrofolate--homocysteine methyltransferase: metH (HmaOT1_02235).

[Methionine degradation (module M00035, partly present)]
Step 1: L-Methionine => S-Adenosyl-L-methionine. Orthophosphate + Diphosphate + S-Adenosyl-L-methionine <=> ATP + L-Methionine + H2O (R00177, EC 2.5.1.6). Catalysed by S-adenosylmethionine synthetase: HmaOT1_04935.
Step 2: S-Adenosyl-L-methionine => S-Adenosyl-L-homocysteine. Reaction R04858. No gene is listed for this step.
Step 3: S-Adenosyl-L-homocysteine => L-Homocysteine. S-Adenosyl-L-homocysteine + H2O <=> Adenosine + L-Homocysteine (R00192, EC 3.13.2.1). Catalysed by adenosylhomocysteinase: HmaOT1_12750.
Step 4: L-Serine + L-Homocysteine => L-Cystathionine. Reaction R01290. No gene is listed for this step.

[Further reactions]
  5'-Methylthioadenosine => 5-Methylthio-D-ribose. 5'-Methylthioadenosine + H2O <=> Adenine + 5-Methylthio-D-ribose (R01401, EC 3.2.2.9). Catalysed by adenosylhomocysteine nucleosidase: HmaOT1_14995.
  5'-Methylthioadenosine => S-Methyl-5-thio-D-ribose 1-phosphate. 5'-Methylthioadenosine + Orthophosphate <=> Adenine + S-Methyl-5-thio-D-ribose 1-phosphate (R01402, EC 2.4.2.28). Catalysed by purine-nucleoside/S-methyl-5'-thioadenosine phosphorylase / adenosine deaminase: pgeF (HmaOT1_04780).
  4-Methylthio-2-oxobutanoic acid => L-Methionine. 4-Methylthio-2-oxobutanoic acid + L-Glutamate <=> L-Methionine + 2-Oxoglutarate (R07396, EC 2.6.1.57). Catalysed by aromatic-amino-acid transaminase: HmaOT1_04425.
  S-Adenosyl-L-homocysteine => S-Ribosyl-L-homocysteine. S-Adenosyl-L-homocysteine + H2O <=> S-Ribosyl-L-homocysteine + Adenine (R00194, EC 3.2.2.9). Catalysed by adenosylhomocysteine nucleosidase: HmaOT1_14995.
  Methanethiol => L-Methionine. O-Acetyl-L-homoserine + Methanethiol <=> L-Methionine + Acetate (R00651, EC 2.5.1.49). Catalysed by O-acetylhomoserine (thiol)-lyase: HmaOT1_04585.
  S-Adenosyl-L-methionine => N-Acyl-L-homoserine lactone + 5'-Methylthioadenosine. Acyl-[acyl-carrier protein] + S-Adenosyl-L-methionine <=> Acyl-carrier protein + 5'-Methylthioadenosine + N-Acyl-L-homoserine lactone (R08940, EC 2.3.1.184). Catalysed by acyl homoserine lactone synthase: HmaOT1_10645.
  L-Homoserine => O-Acetyl-L-homoserine. Acetyl-CoA + L-Homoserine <=> CoA + O-Acetyl-L-homoserine (R01776, EC 2.3.1.31). Catalysed by homoserine O-succinyltransferase/O-acetyltransferase: HmaOT1_07475.
  O-Acetyl-L-homoserine => L-Homocysteine. O-Acetyl-L-homoserine + Hydrogen sulfide <=> L-Homocysteine + Acetate (R01287, EC 2.5.1.49). Catalysed by O-acetylhomoserine (thiol)-lyase: HmaOT1_04585.
  O-Acetyl-L-homoserine => L-Homocysteine. O-Acetyl-L-homoserine + Thiosulfate + Thioredoxin + H+ <=> L-Homocysteine + Sulfite + Thioredoxin disulfide + Acetate (R02026). Catalysed by O-acetylhomoserine (thiol)-lyase: HmaOT1_04585.
  2-Oxobutanoate <=> (S)-2-Aminobutanoate. (S)-2-Aminobutanoate + 2-Oxoglutarate <=> 2-Oxobutanoate + L-Glutamate (R10991, EC 2.6.1.42). Catalysed by branched-chain amino acid aminotransferase: HmaOT1_12310, HmaOT1_05295.
  (S)-2-Aminobutanoate => gamma-L-Glutamyl-L-2-aminobutyrate. ATP + L-Glutamate + (S)-2-Aminobutanoate <=> ADP + Orthophosphate + gamma-L-Glutamyl-L-2-aminobutyrate (R10993, EC 6.3.2.2). Catalysed by glutamate---cysteine ligase: HmaOT1_03730.
  gamma-L-Glutamyl-L-2-aminobutyrate => Ophthalmate. ATP + gamma-L-Glutamyl-L-2-aminobutyrate + Glycine <=> ADP + Orthophosphate + Ophthalmate (R10994, EC 6.3.2.3). Catalysed by glutathione synthase: HmaOT1_08850.
  O-Succinyl-L-homoserine => L-Homocysteine. O-Succinyl-L-homoserine + Hydrogen sulfide <=> L-Homocysteine + Succinate (R01288, EC 2.5.1.-). Catalysed by O-succinylhomoserine sulfhydrylase: metZ (HmaOT1_04630).
  L-Cysteine <=> Pyruvate. L-Cysteine + H2O <=> Hydrogen sulfide + Pyruvate + Ammonia (R00782, EC 4.4.1.13). Catalysed by cysteine-S-conjugate beta-lyase: HmaOT1_01750.
  3-Sulfino-L-alanine => 3-Sulfinylpyruvate. 3-Sulfino-L-alanine + 2-Oxoglutarate <=> 3-Sulfinylpyruvate + L-Glutamate (R02619, EC 2.6.1.1). Catalysed by aspartate aminotransferase: HmaOT1_09610, HmaOT1_16580.
  Mercaptopyruvate => Pyruvate. Mercaptopyruvate + Thioredoxin <=> Hydrogen sulfide + Pyruvate + Thioredoxin disulfide (R03105, EC 2.8.1.2). Catalysed by thiosulfate/3-mercaptopyruvate sulfurtransferase: HmaOT1_00505, sseA (HmaOT1_04430), HmaOT1_18230.
  L-Cysteine <=> Mercaptopyruvate. L-Cysteine + 2-Oxoglutarate <=> Mercaptopyruvate + Glutamate (R00896, EC 2.6.1.1). Catalysed by aspartate aminotransferase: HmaOT1_09610, HmaOT1_16580.
  L-Cysteate <=> 3-Sulfopyruvate. L-Cysteate + 2-Oxoglutarate <=> 3-Sulfopyruvate + L-Glutamate (R02433, EC 2.6.1.1). Catalysed by aspartate aminotransferase: HmaOT1_09610, HmaOT1_16580.
  L-Cystine => Thiocysteine. L-Cystine + H2O <=> Pyruvate + Ammonia + Thiocysteine (R02408, EC 4.4.1.13). Catalysed by cysteine-S-conjugate beta-lyase: HmaOT1_01750.
  L-Serine => Dehydroalanine. L-Serine <=> Dehydroalanine + H2O (R00590, EC 4.3.1.17). Catalysed by L-serine dehydratase: HmaOT1_03765.
  O-Phospho-L-serine <=> 3-Phosphonooxypyruvate. O-Phospho-L-serine + 2-Oxoglutarate <=> 3-Phosphonooxypyruvate + L-Glutamate (R04173, EC 2.6.1.52). Catalysed by phosphoserine aminotransferase: HmaOT1_05825.
  3-Phosphonooxypyruvate <=> 3-Phospho-D-glycerate. 3-Phospho-D-glycerate + NAD+ <=> 3-Phosphonooxypyruvate + NADH + H+ (R01513, EC 1.1.1.95). Catalysed by D-3-phosphoglycerate dehydrogenase / 2-oxoglutarate reductase: HmaOT1_05820.
  O-Phospho-L-serine => L-Cysteine. O-Phospho-L-serine + Hydrogen sulfide <=> L-Cysteine + Orthophosphate (R07274, EC 2.5.1.47). Catalysed by cysteine synthase: HmaOT1_15090, HmaOT1_08530.
  (2R)-3-Sulfolactate <=> 3-Sulfopyruvate. (2R)-3-Sulfolactate + NAD+ <=> 3-Sulfopyruvate + NADH + H+ (R07136, EC 1.1.1.37). Catalysed by malate dehydrogenase: mdh (HmaOT1_03950).

[Compounds on the reference map, across all species]
S-Adenosyl-L-methionine; S-Adenosyl-L-homocysteine; Pyruvate; L-Alanine; L-Aspartate; Glutathione; Sulfate; L-Serine; L-Methionine; Sulfite; L-Cysteine; 2-Oxobutanoate; L-Homocysteine; 5'-Methylthioadenosine; 3-Phospho-D-glycerate; L-Homoserine; Hydrogen sulfide; Methanethiol; L-Aspartate 4-semialdehyde; L-Cystine; L-Cysteate; 3-Sulfino-L-alanine; D-Cysteine; Mercaptopyruvate; O-Acetyl-L-serine; O-Phospho-L-serine; O-Acetyl-L-homoserine; O-Succinyl-L-homoserine; S-Adenosylmethioninamine; 4-Methylthio-2-oxobutanoic acid; 1-Aminocyclopropane-1-carboxylate; L-Homocystine; Thiocysteine; Dehydroalanine; L-Cystathionine; (S)-2-Aminobutanoate; L-Methionine S-oxide; 4-Phospho-L-aspartate; 5-Methylthio-D-ribose; N-Formylmethionine; 3-Phosphonooxypyruvate; S-Inosyl-L-homocysteine; S-Ribosyl-L-homocysteine; S-Methyl-5-thio-D-ribose 1-phosphate; S-Methyl-5-thio-D-ribulose 1-phosphate; Nicotianamine; Aminoacyl-L-methionine; S-Glutathionyl-L-cysteine; 3-Sulfinylpyruvate; 3-Sulfopyruvate; 3-Mercaptolactate; S-Sulfo-L-cysteine; Ethylene; 3-(Methylthio)propanoate; Sulfur dioxide; 1-Deoxy-D-xylulose 5-phosphate; HSO3-; (S)-3-Sulfolactate; (2R)-3-Sulfolactate; 1,2-Dihydroxy-5-(methylthio)pent-1-en-3-one; 2,3-Diketo-5-methylthiopentyl-1-phosphate; 2-Hydroxy-3-keto-5-methylthiopentenyl-1-phosphate; N-Acyl-L-homoserine lactone; 5'-S-Methyl-5'-thioinosine; gamma-L-Glutamyl-L-2-aminobutyrate; Ophthalmate; S-Methyl-1-thio-D-xylulose 5-phosphate

[Modules complete in this genome]
  Cysteine biosynthesis, serine => cysteine (M00021)

[Related pathways]
  Glycolysis / Gluconeogenesis; Alanine, aspartate and glutamate metabolism; Glycine, serine and threonine metabolism; Valine, leucine and isoleucine biosynthesis; Taurine and hypotaurine metabolism; Glutathione metabolism; Pyruvate metabolism; Propanoate metabolism; Pantothenate and CoA biosynthesis; Terpenoid backbone biosynthesis; Sulfur metabolism
